Pathway: Folate biosynthesis - Cruoricaptor ignavus
KEGG pathway civ00790
Organism: Cruoricaptor ignavus (Prokaryotes > Bacteria > Bacteroidota > Cruoricaptor)
Projected from a reference pathway through KEGG orthologs, so not all of it need apply to this organism.
Only part of this genome's gene assignments is listed here.
Class: Metabolism > Metabolism of cofactors and vitamins

[Tetrahydrofolate biosynthesis, GTP => THF (module M00126, complete in this genome)]
1) GTP => Formamidopyrimidine nucleoside triphosphate. GTP + H2O <=> Formamidopyrimidine nucleoside triphosphate (R00428, EC 3.5.4.16). Catalysed by GTP cyclohydrolase IA: folE (IMZ16_04760).
2) Formamidopyrimidine nucleoside triphosphate => 2,5-Diaminopyrimidine nucleoside triphosphate. Formamidopyrimidine nucleoside triphosphate + H2O <=> 2,5-Diaminopyrimidine nucleoside triphosphate + Formate (R05046, EC 3.5.4.16). Catalysed by GTP cyclohydrolase IA: folE.
3) 2,5-Diaminopyrimidine nucleoside triphosphate <=> 2,5-Diamino-6-(5'-triphosphoryl-3',4'-trihydroxy-2'-oxopentyl)-amino-4-oxopyrimidine (R05048, EC 3.5.4.16). Catalysed by GTP cyclohydrolase IA: folE.
4) 2,5-Diamino-6-(5'-triphosphoryl-3',4'-trihydroxy-2'-oxopentyl)-amino-4-oxopyrimidine => 7,8-Dihydroneopterin 3'-triphosphate. 7,8-Dihydroneopterin 3'-triphosphate + H2O <=> 2,5-Diamino-6-(5'-triphosphoryl-3',4'-trihydroxy-2'-oxopentyl)-amino-4-oxopyrimidine (R04639, EC 3.5.4.16). Catalysed by GTP cyclohydrolase IA: folE.
5) 7,8-Dihydroneopterin 3'-triphosphate => Dihydroneopterin phosphate. Reaction R04638.
6) Dihydroneopterin phosphate => 7,8-Dihydroneopterin. Reaction R04621.
  Alternative to steps 5-6: 7,8-Dihydroneopterin 3'-triphosphate => 7,8-Dihydroneopterin. 7,8-Dihydroneopterin 3'-triphosphate + 3 H2O <=> 7,8-Dihydroneopterin + 3 Orthophosphate (R04620, EC 3.1.3.1). Catalysed by alkaline phosphatase: IMZ16_03290, IMZ16_08930.
7) 7,8-Dihydroneopterin => 6-(Hydroxymethyl)-7,8-dihydropterin. 7,8-Dihydroneopterin <=> Glycolaldehyde + 6-(Hydroxymethyl)-7,8-dihydropterin (R03504, EC 4.1.2.25). Catalysed by 7,8-dihydroneopterin aldolase/epimerase/oxygenase: folB (IMZ16_04990).
8) 6-(Hydroxymethyl)-7,8-dihydropterin => 6-Hydroxymethyl-7,8-dihydropterin diphosphate. ATP + 6-(Hydroxymethyl)-7,8-dihydropterin <=> AMP + 6-Hydroxymethyl-7,8-dihydropterin diphosphate (R03503, EC 2.7.6.3). Catalysed by 2-amino-4-hydroxy-6-hydroxymethyldihydropteridine diphosphokinase: folK (IMZ16_04505).
9) From the product of step 7: 6-(Hydroxymethyl)-7,8-dihydropterin => Dihydropteroate. 6-(Hydroxymethyl)-7,8-dihydropterin + 4-Aminobenzoate <=> Dihydropteroate + H2O (R03066, EC 2.5.1.15). Catalysed by dihydropteroate synthase: folP (IMZ16_03045).
10) From the product of step 8: 6-Hydroxymethyl-7,8-dihydropterin diphosphate => Dihydropteroate. 6-Hydroxymethyl-7,8-dihydropterin diphosphate + 4-Aminobenzoate <=> Diphosphate + Dihydropteroate (R03067, EC 2.5.1.15). Catalysed by dihydropteroate synthase: folP.
11) Dihydropteroate => Dihydrofolate. ATP + Dihydropteroate + L-Glutamate <=> ADP + Orthophosphate + Dihydrofolate (R02237, EC 6.3.2.12, 6.3.2.17). Catalysed by dihydrofolate synthase / folylpolyglutamate synthase: IMZ16_06125.
12) Dihydrofolate <=> Tetrahydrofolate. Tetrahydrofolate + NAD+ <=> Dihydrofolate + NADH + H+ (R00936, EC 1.5.1.3). Catalysed by dihydrofolate reductase: IMZ16_04280. Alternatively: Tetrahydrofolate + NADP+ <=> Dihydrofolate + NADPH + H+ (R00939, EC 1.5.1.3). Catalysed by dihydrofolate reductase: IMZ16_04280.

[PreQ1 biosynthesis, GTP => 7-Aminomethyl-7-deazaguanine (module M00988, partly present)]
1) GTP => Formamidopyrimidine nucleoside triphosphate. Reaction R00428 (folE), as in step 1 of module M00126.
2) Formamidopyrimidine nucleoside triphosphate => 2,5-Diaminopyrimidine nucleoside triphosphate. Reaction R05046 (folE), as in step 2 of module M00126.
3) 2,5-Diaminopyrimidine nucleoside triphosphate => 2,5-Diamino-6-(5'-triphosphoryl-3',4'-trihydroxy-2'-oxopentyl)-amino-4-oxopyrimidine. Reaction R05048 (folE), as in step 3 of module M00126.
4) 2,5-Diamino-6-(5'-triphosphoryl-3',4'-trihydroxy-2'-oxopentyl)-amino-4-oxopyrimidine => 7,8-Dihydroneopterin 3'-triphosphate. Reaction R04639 (folE), as in step 4 of module M00126.
5) 7,8-Dihydroneopterin 3'-triphosphate => 6-Carboxy-5,6,7,8-tetrahydropterin. 7,8-Dihydroneopterin 3'-triphosphate + H2O <=> 6-Carboxy-5,6,7,8-tetrahydropterin + Acetaldehyde + Triphosphate (R09959, EC 4.1.2.50). Catalysed by 6-pyruvoyltetrahydropterin/6-carboxytetrahydropterin synthase: IMZ16_03570.
6) 6-Carboxy-5,6,7,8-tetrahydropterin => 7-Carboxy-7-carbaguanine. 6-Carboxy-5,6,7,8-tetrahydropterin <=> 7-Carboxy-7-carbaguanine + Ammonia (R10002, EC 4.3.99.3). Catalysed by 7-carboxy-7-deazaguanine synthase: IMZ16_05865.
7) 7-Carboxy-7-carbaguanine => 7-Cyano-7-carbaguanine. Reaction R09978.
8) 7-Cyano-7-carbaguanine => 7-Aminomethyl-7-carbaguanine. Reaction R07605.

[Further reactions]
  GTP => 2,5-Diamino-6-(5-phospho-D-ribosylamino)pyrimidin-4(3H)-one. GTP + 4 H2O <=> Formate + 2,5-Diamino-6-(5-phospho-D-ribosylamino)pyrimidin-4(3H)-one + 2 Orthophosphate (R00425, EC 3.5.4.25). Catalysed by GTP cyclohydrolase II: ribA (IMZ16_03490); 3,4-dihydroxy 2-butanone 4-phosphate synthase / GTP cyclohydrolase II: ribB (IMZ16_04530).
  7,8-Dihydroneopterin 3'-triphosphate => 6-Pyruvoyltetrahydropterin. 7,8-Dihydroneopterin 3'-triphosphate <=> 6-Pyruvoyltetrahydropterin + Triphosphate (R04286, EC 4.2.3.12). Catalysed by 6-pyruvoyltetrahydropterin/6-carboxytetrahydropterin synthase: IMZ16_03570.
  7,8-Dihydroneopterin => 7,8-Dihydroxanthopterin. 7,8-Dihydroneopterin + Oxygen <=> 7,8-Dihydroxanthopterin + Formate + Glycolaldehyde (R11037, EC 1.13.11.81). Catalysed by 7,8-dihydroneopterin aldolase/epimerase/oxygenase: folB.
  7,8-Dihydroneopterin <=> 7,8-Dihydromonapterin (R11073, EC 5.1.99.8). Catalysed by 7,8-dihydroneopterin aldolase/epimerase/oxygenase: folB.
  Dihydrofolate <=> Folate. Dihydrofolate + NAD+ <=> Folate + NADH + H+ (R02235, EC 1.5.1.3). Catalysed by dihydrofolate reductase: IMZ16_04280.
  Folate => Tetrahydrofolate. Tetrahydrofolate + 2 NAD+ <=> Folate + 2 NADH + 2 H+ (R00937, EC 1.5.1.3). Catalysed by dihydrofolate reductase: IMZ16_04280.
  Tetrahydrofolate <=> THF-L-glutamate. ATP + Tetrahydrofolate + L-Glutamate <=> ADP + Orthophosphate + THF-L-glutamate (R00942, EC 6.3.2.17). Catalysed by dihydrofolate synthase / folylpolyglutamate synthase: IMZ16_06125.
  Folate => Tetrahydrofolate. Tetrahydrofolate + 2 NADP+ <=> Folate + 2 NADPH + 2 H+ (R00940, EC 1.5.1.3). Catalysed by dihydrofolate reductase: IMZ16_04280.
  Dihydrofolate <=> Folate. Dihydrofolate + NADP+ <=> Folate + NADPH + H+ (R02236, EC 1.5.1.3). Catalysed by dihydrofolate reductase: IMZ16_04280.
  7,8-Dihydrobiopterin => Tetrahydrobiopterin. Tetrahydrobiopterin + NADP+ <=> 7,8-Dihydrobiopterin + NADPH + H+ (R11765, EC 1.5.1.3). Catalysed by dihydrofolate reductase: IMZ16_04280.
  THF-polyglutamate <=> THF-polyglutamate. ATP + THF-polyglutamate(n) + L-Glutamate <=> ADP + Orthophosphate + THF-polyglutamate(n+1) (R04241, EC 6.3.2.17). Catalysed by dihydrofolate synthase / folylpolyglutamate synthase: IMZ16_06125.

[Modules complete in this genome]
  Tetrahydrofolate biosynthesis, GTP => THF (M00126)
